# Teichoic acid biosynthesis - Parabacteroides distasonis
KEGG pathway pdi00552
Organism: Parabacteroides distasonis (Prokaryotes > Bacteria > Bacteroidota > Parabacteroides)
Projected from a reference pathway through KEGG orthologs, so not all of it need apply to this organism.
Class: Metabolism > Glycan biosynthesis and metabolism

Teichoic acids (TAs) are a class of cell surface glycopolymers found in the cell wall of Gram-positive bacteria. They are anionic polymers consisting of glycerol phosphate (GroP) or ribitol phosphate (RboP) repeat units linked by phosphodiester bonds. There are two types of teichoic acids: wall teichoic acid (WTA), which is attached to peptidoglycan by a disaccharide linkage unit, and lipoteichoic acid (LTA), which is attached to the plasma membrane by the Glc-DAG anchor. The repat units of both WTA and LTA may further be modified by glycosyl residues and/or D-alanine esters, generating structural variations.

[Reactions]
- CDP-choline + (FucNAc4N)1 (GalNAc)2 (Glc)1 (Rib-ol)1 (P)1 (PP-Und)1 => (Cho)1 (FucNAc4N)1 (GalNAc)2 (Glc)1 (Rib-ol)1 (P)2 (PP-Und)1. CDP-choline + G13199 <=> CMP + G13200 (R12821, EC 2.7.8.-). Catalysed by lipopolysaccharide cholinephosphotransferase: BDI_3627, BDI_1840, BDI_1471, BDI_1413.
- di-trans,poly-cis-Undecaprenyl diphosphate => di-trans,poly-cis-Undecaprenyl phosphate. di-trans,poly-cis-Undecaprenyl diphosphate + H2O <=> di-trans,poly-cis-Undecaprenyl phosphate + Orthophosphate (R05627, EC 3.6.1.27). Catalysed by undecaprenyl-diphosphatase: BDI_2407; undecaprenyl-diphosphatase: BDI_0953.
- CDP-glycerol + 4-O-[(2R)-1-Glycerophospho]-N-acetyl-beta-D-mannosaminyl-(1->4)-N-acetyl-alpha-D-glucosaminyl-diphospho-ditrans,octacis-undecaprenol => PolyGroP-WTA. n CDP-glycerol + 4-O-[(2R)-1-Glycerophospho]-N-acetyl-beta-D-mannosaminyl-(1->4)-N-acetyl-alpha-D-glucosaminyl-diphospho-ditrans,octacis-undecaprenol <=> n CMP + PolyGroP-WTA (R12861, EC 2.7.8.12). Catalysed by CDP-glycerol glycerophosphotransferase: BDI_1348, BDI_3830.

[Compounds on the reference map, across all species]
UDP-N-acetyl-alpha-D-glucosamine; Choline; D-Alanine; CDP-choline; Phosphatidylglycerol; CDP-glycerol; Choline phosphate; 1,2-Diacyl-sn-glycerol; CDP-ribitol; di-trans,poly-cis-Undecaprenyl diphosphate; UDP-2-acetamido-4-dehydro-2,6-dideoxyglucose; di-trans,poly-cis-Undecaprenyl phosphate; N-Acetyl-beta-D-mannosaminyl-(1->4)-N-acetyl-alpha-D-glucosaminyl-diphospho-ditrans,octacis-undecaprenol; UDP-D-glucose; UDP-D-galactose; UDP-N-acetyl-D-glucosamine; UDP-N-acetyl-D-galactosamine; UDP-N-acetyl-D-mannosamine; beta-GlcNAc-P-undecaprenol; N-Acetyl-alpha-D-glucosaminyl-diphospho-ditrans,octacis-undecaprenol; 4-O-[(2R)-1-Glycerophospho]-N-acetyl-beta-D-mannosaminyl-(1->4)-N-acetyl-alpha-D-glucosaminyl-diphospho-ditrans,octacis-undecaprenol; PolyGroP-WTA; alpha-Glycosylated WTA; Und-PP-GlcNAc-ManNAc-GroP-RboP; PolyRboP-WTA; beta-Glycosylated WTA; (Ala)1 (Glc)1 (GlcNAc)1 (Gro)1 (ManNAc)1 (Rib-ol)2 (*)1 (P)3 (PP-Und)1; (GlcNAc)1 (Gro)2 (ManNAc)1 (P)2 (PP-Und)1; (GlcNAc)1 (Gro)2 (ManNAc)1 (Rib-ol)1 (*)1 (P)3 (PP-Und)1; alpha-O-GlcNAcylated WTA; (Ala)1 (GlcNAc)2 (Gro)2 (ManNAc)1 (Rib-ol)1 (*)1 (P)3 (PP-Und)1; beta-O-GlcNAcylated WTA; (Ala)1 (GlcNAc)2 (Gro)2 (ManNAc)1 (Rib-ol)1 (*)1 (P)3 (PP-Und)1; (GlcNAc)2 (Gro)2 (ManNAc)1 (Rib-ol)1 (*)1 (P)3 (PP-Und)1; (Ala)1 (GlcNAc)2 (Gro)2 (ManNAc)1 (Rib-ol)1 (*)1 (P)3 (PP-Und)1; (Ala)1 (Glc)1 (GlcNAc)1 (Gro)2 (ManNAc)1 (*)1 (P)2 (PP-Und)1; beta-Glc-DAG; Glc2-DAG; GroP-Glc2DAG; Polyglycerolphosphate lipoteichoic acid; (DAG)1 (Glc)2 (GlcNAc)1 (Gro)2 (*)1 (P)2; (Ala)1 (DAG)1 (Glc)2 (GlcNAc)1 (Gro)2 (*)1 (P)2; alpha-Glc-DAG; GalGlc-DAG; GroP-Gal-Glc-DAG; Polyglycerolphosphate lipoteichoic acid; Und-P-Gal; (DAG)1 (Gal)2 (Glc)1 (Gro)2 (*)1 (P)2; (Ala)1 (DAG)1 (Gal)2 (Glc)1 (Gro)2 (*)1 (P)2; UDP-AATGal; (FucNAc4N)1 (PP-Und)1; (FucNAc4N)1 (Glc)1 (PP-Und)1; (FucNAc4N)1 (Glc)1 (Rib-ol)1 (P)1 (PP-Und)1; (FucNAc4N)1 (GalNAc)1 (Glc)1 (Rib-ol)1 (P)1 (PP-Und)1; (FucNAc4N)1 (GalNAc)2 (Glc)1 (Rib-ol)1 (P)1 (PP-Und)1; (Cho)1 (FucNAc4N)1 (GalNAc)2 (Glc)1 (Rib-ol)1 (P)2 (PP-Und)1; (Cho)2 (FucNAc4N)1 (GalNAc)2 (Glc)1 (Rib-ol)1 (P)3 (PP-Und)1; (Cho)4 (FucNAc4N)2 (GalNAc)4 (Glc)2 (Rib-ol)2 (*)1 (P)6 (PP-Und)1; (Cho)4 (DAG)1 (FucNAc4N)2 (GalNAc)4 (Glc)3 (Rib-ol)2 (*)1 (P)6

[Related pathways]
- Glycerolipid metabolism; Terpenoid backbone biosynthesis
